Amino acid metabolism > aspartate group amino acid biosynthesis > asparagine > glutamine-dependent asparagine synthetase
Marchantia polymorpha, MapMan bin assignment (MapMan store resource 538)

Identifier: 4.2.1.1
Parent bin: Amino acid metabolism > aspartate group amino acid biosynthesis > asparagine

Genes assigned to this bin (1):
- mapoly0174s0014
